# augustus_masked-scaffold01309-abinit-gene-0.2 targets (part 3 of 5)

Organism: Castanea mollissima
Source: PlantRegMap

Genes with the motif in their promoter, continued:
g79366, g58994, maker-scaffold40448-snap-gene-0.5, augustus_masked-scaffold06888-abinit-gene-0.2, g28835, augustus_masked-scaffold04913-abinit-gene-0.1, augustus_masked-scaffold26478-abinit-gene-0.2, g78849, g21803, g60112, g39471, g47532, maker-scaffold05232-augustus-gene-0.16, g27884, g39293, maker-scaffold16955-augustus-gene-0.3, maker-scaffold16957-augustus-gene-0.4, g18934, g30784, g23265, g61795, g68134, augustus_masked-scaffold11550-abinit-gene-0.1, g3889, maker-scaffold26864-snap-gene-0.5,
g66004, maker-scaffold05702-augustus-gene-0.13, maker-scaffold01576-snap-gene-0.33, g17222, augustus_masked-scaffold09819-abinit-gene-0.4, g1961, g38150, maker-scaffold12508-snap-gene-0.7, maker-scaffold10708-augustus-gene-0.13, maker-scaffold00458-snap-gene-0.44, g44635, g28146, g12501, maker-scaffold02648-snap-gene-0.13, g13200, g61025, g19604, augustus_masked-scaffold19447-abinit-gene-0.1, g1822, g7641, snap_masked-scaffold05416-abinit-gene-0.12, g26512, maker-scaffold01818-snap-gene-0.28, maker-scaffold02402-snap-gene-0.20, g29263,
augustus_masked-scaffold16222-abinit-gene-0.2, maker-scaffold01355-snap-gene-0.37, g77984, g37663, g24420, g62660, g56639, g46458, augustus_masked-scaffold02957-abinit-gene-0.1, g69038, maker-scaffold07075-augustus-gene-0.8, maker-scaffold10045-snap-gene-0.12, snap_masked-scaffold05200-abinit-gene-0.6, g33720, maker-scaffold26252-snap-gene-0.2, g30344, g70198, g53185, g42322, maker-scaffold00078-snap-gene-1.47, maker-scaffold02228-snap-gene-0.40, maker-scaffold26187-augustus-gene-0.2, g68577, g78793, snap_masked-scaffold07554-abinit-gene-0.4,
g9196, maker-scaffold10230-augustus-gene-0.7, g31537, g46429, maker-scaffold02406-snap-gene-0.26, augustus_masked-scaffold05080-abinit-gene-0.0, g78366, augustus_masked-scaffold19228-abinit-gene-0.0, g55136, maker-scaffold00894-augustus-gene-0.35, augustus_masked-scaffold01448-abinit-gene-0.6, maker-scaffold01970-snap-gene-0.41, g21695, g47544, augustus_masked-scaffold07128-abinit-gene-0.2, maker-scaffold03619-snap-gene-0.23, augustus_masked-scaffold09815-abinit-gene-0.2, augustus_masked-scaffold03346-abinit-gene-0.7, g17668, maker-scaffold02563-augustus-gene-0.14, augustus_masked-scaffold00332-abinit-gene-0.9, g57708, g19367, g36324, maker-scaffold15474-augustus-gene-0.10,
g48521, g43298, g73494, g56293, g62503, maker-scaffold03644-augustus-gene-0.21, augustus_masked-scaffold10809-abinit-gene-0.1, g34923, maker-scaffold08924-snap-gene-0.10, g33788, g69584, g17710, g29052, g60109, g69541, g76363, g72992, g46621, g68087, g13538, g64535, g77377, g2367, augustus_masked-scaffold05201-abinit-gene-0.1, g9670,
maker-scaffold02730-augustus-gene-0.31, g34000, maker-scaffold31002-snap-gene-0.3, g23369, augustus_masked-scaffold00087-abinit-gene-1.7, maker-scaffold01413-snap-gene-0.32, maker-scaffold00396-augustus-gene-0.30, maker-scaffold00837-snap-gene-0.55, g78641, g28765, g29725, maker-scaffold08828-snap-gene-0.8, maker-scaffold02744-snap-gene-0.22, maker-scaffold00805-augustus-gene-0.57, g79353, g5104, g62531, g79997, augustus_masked-scaffold01833-abinit-gene-0.1, maker-scaffold03536-augustus-gene-0.17, augustus_masked-scaffold05983-abinit-gene-0.4, maker-scaffold01613-snap-gene-0.43, g11338, g43087, g67264,
g1663, g77526, augustus_masked-scaffold00508-abinit-gene-0.1, maker-scaffold08760-augustus-gene-0.10, g9069, g72647, g14399, g24490, g25511, g22905, g64224, g68076, g77523, g49608, g75830, g28825, g33139, g17261, g80247, g52841, g79029, g79277, augustus_masked-scaffold14649-abinit-gene-0.0, g78896, maker-scaffold16341-augustus-gene-0.5,
g71892, maker-scaffold18994-augustus-gene-0.2, g35158, g13380, g53101, maker-scaffold04697-augustus-gene-0.17, g17248, maker-scaffold04558-augustus-gene-0.8, g66781, g72720, augustus_masked-scaffold04063-abinit-gene-0.3, maker-scaffold02516-snap-gene-0.21, augustus_masked-scaffold01223-abinit-gene-0.2, g30989, maker-scaffold05091-snap-gene-0.18, g59230, g19372, augustus_masked-scaffold29093-abinit-gene-0.0, g76133, g58791, snap_masked-scaffold09854-abinit-gene-0.4, maker-scaffold04324-snap-gene-0.13, g24105, g32552, g38672,
g5255, augustus_masked-scaffold01293-abinit-gene-0.2, g626, g34873, g67846, g60721, g59342, g38818, augustus_masked-scaffold11262-abinit-gene-0.3, augustus_masked-scaffold32537-abinit-gene-0.0, augustus_masked-scaffold16759-abinit-gene-0.1, maker-scaffold02381-snap-gene-0.26, maker-scaffold00105-snap-gene-0.43, maker-scaffold00955-snap-gene-0.28, g421, g74262, maker-scaffold00737-augustus-gene-0.36, g79430, maker-scaffold00791-snap-gene-0.38, maker-scaffold02679-augustus-gene-0.25, maker-scaffold02132-augustus-gene-0.27, maker-scaffold02060-augustus-gene-0.33, g71541, g5371, g31689,
maker-scaffold04794-snap-gene-0.16, g73002, g25041, augustus_masked-scaffold29567-abinit-gene-0.0, maker-scaffold02488-snap-gene-0.35, maker-scaffold03293-augustus-gene-0.20, g34906, g30171, maker-scaffold15955-augustus-gene-0.4, g78296, maker-scaffold06447-snap-gene-0.16, augustus_masked-scaffold08353-abinit-gene-0.0, snap_masked-scaffold03308-abinit-gene-0.21, maker-scaffold00824-augustus-gene-0.20, g38903, g63060, g27546, g43116, augustus_masked-scaffold02923-abinit-gene-0.10, snap_masked-scaffold00564-abinit-gene-0.19, g77452, g50898, g19563, augustus_masked-scaffold08689-abinit-gene-0.0, g79036,
g70465, g24312, g8281, g28344, maker-scaffold02123-augustus-gene-0.28, g56593, g58196, g7690, maker-scaffold00384-snap-gene-0.38, snap_masked-scaffold14210-abinit-gene-0.9, g79582, g18818, g28352, maker-scaffold11678-snap-gene-0.11, g44581, maker-scaffold01663-augustus-gene-0.33, g54033, g7073, maker-scaffold11119-snap-gene-0.14, g76965, maker-scaffold03123-snap-gene-0.17, g20703, g54017, maker-scaffold07612-snap-gene-0.7, maker-scaffold02707-augustus-gene-0.21,
maker-scaffold11640-augustus-gene-0.5, g48287, g12385, augustus_masked-scaffold07702-abinit-gene-0.4, g75574, g27256, augustus_masked-scaffold01331-abinit-gene-0.5, g23912, snap_masked-scaffold32965-abinit-gene-0.3, g34006, g15760, g8803, g20596, g21830, augustus_masked-scaffold28545-abinit-gene-0.1, maker-scaffold05246-augustus-gene-0.6, g12388, g76501, g52575, maker-scaffold15950-snap-gene-0.6, g68113, g77279, maker-scaffold02058-augustus-gene-0.38, augustus_masked-scaffold15027-abinit-gene-0.0, maker-scaffold00993-snap-gene-0.59,
maker-scaffold00325-snap-gene-0.41, g16761, g64854, g79808, g40178, g23565, g41291, g55173, g20026, g49937, snap_masked-scaffold00059-abinit-gene-1.19, maker-scaffold00133-augustus-gene-1.20, maker-scaffold03017-snap-gene-0.19, g26349, g51760, g79063, g26709, g72109, g75841, augustus_masked-scaffold11891-abinit-gene-0.0, maker-scaffold18037-snap-gene-0.3, g74078, g16461, g11809, augustus_masked-scaffold26754-abinit-gene-0.0,
g61885, augustus_masked-scaffold00318-abinit-gene-1.4, g61605, g22138, g51344, maker-scaffold01987-augustus-gene-0.28, g51247, g10816, augustus_masked-scaffold02769-abinit-gene-0.7, augustus_masked-scaffold02485-abinit-gene-0.7, maker-scaffold03986-snap-gene-0.12, g15673, g55991, g4044, g77122, maker-scaffold02374-augustus-gene-0.19, augustus_masked-scaffold05406-abinit-gene-0.10, g38277, g47900, g72780, g67518, augustus_masked-scaffold03557-abinit-gene-0.3, g38116, g71247, maker-scaffold05754-snap-gene-0.15,
g73155, g80005, augustus_masked-scaffold00230-abinit-gene-0.11, g69475, maker-scaffold05918-snap-gene-0.15, augustus_masked-scaffold02309-abinit-gene-0.12, maker-scaffold21657-augustus-gene-0.3, augustus_masked-scaffold20354-abinit-gene-0.0, g37859, g24983, g37552, augustus_masked-scaffold02074-abinit-gene-0.6, augustus_masked-scaffold07278-abinit-gene-0.2, maker-scaffold12425-snap-gene-0.11, augustus_masked-scaffold05539-abinit-gene-0.0, g17213, g67022, g70048, maker-scaffold01758-snap-gene-0.33, maker-scaffold00664-augustus-gene-0.30, g15030, g11288, g11930, g58318, augustus_masked-scaffold35028-abinit-gene-0.2,
g56253, snap_masked-scaffold06349-abinit-gene-0.10, maker-scaffold00259-snap-gene-0.40, g65971, g30286, g77437, snap_masked-scaffold30161-abinit-gene-0.4, augustus_masked-scaffold35187-abinit-gene-0.1, g30436, maker-scaffold20972-snap-gene-0.11, g6238, maker-scaffold02357-snap-gene-0.29, g39678, maker-scaffold00002-snap-gene-3.26, g54253, g17219, maker-scaffold03157-snap-gene-0.21, maker-scaffold01395-snap-gene-0.40, snap_masked-scaffold36491-abinit-gene-0.2, g30020, maker-scaffold08811-augustus-gene-0.6, g49784, g17837, maker-scaffold00761-augustus-gene-0.50, g68360,
g57788, augustus_masked-scaffold01564-abinit-gene-0.9, maker-scaffold05076-snap-gene-0.16, g44231, augustus_masked-scaffold02715-abinit-gene-0.3, maker-scaffold00306-augustus-gene-0.16, g58774, augustus_masked-scaffold05993-abinit-gene-0.3, g13237, g17469, g72766, maker-scaffold08547-snap-gene-0.11, augustus_masked-scaffold03713-abinit-gene-0.3, maker-scaffold03627-augustus-gene-0.13, g71628, g74631, augustus_masked-scaffold05190-abinit-gene-0.0, g64451, maker-scaffold00854-augustus-gene-0.40, maker-scaffold02614-snap-gene-0.19, g65553, g29670, g46838, augustus_masked-scaffold05404-abinit-gene-0.0, g14223,
augustus_masked-scaffold05058-abinit-gene-0.7, g67048, g22541, g30359, augustus_masked-scaffold02300-abinit-gene-0.1, g6135, g57774, g73239, g21070, g18251, g60743, augustus_masked-scaffold03999-abinit-gene-0.1, maker-scaffold03240-snap-gene-0.25, augustus_masked-scaffold07917-abinit-gene-0.1, g23029, g28881, g2509, maker-scaffold33764-augustus-gene-0.5, g18536, g64409, g13672, augustus_masked-scaffold09209-abinit-gene-0.7, augustus_masked-scaffold02946-abinit-gene-0.1, g77515, maker-scaffold07661-augustus-gene-0.12,
maker-scaffold10139-augustus-gene-0.7, maker-scaffold00931-snap-gene-0.47, maker-scaffold00325-snap-gene-0.42, augustus_masked-scaffold11509-abinit-gene-0.1, g42016, augustus_masked-scaffold06564-abinit-gene-0.0, maker-scaffold08602-snap-gene-0.11, g32714, augustus_masked-scaffold06517-abinit-gene-0.7, g32983, g62861, augustus_masked-scaffold00361-abinit-gene-0.4, g46579, snap_masked-scaffold41153-abinit-gene-0.1, maker-scaffold03037-augustus-gene-0.29, g28511, augustus_masked-scaffold00464-abinit-gene-1.1, maker-scaffold00832-snap-gene-0.68, g23346, g22603, g78415, g75301, g30542, g67873, g69066,
g68541, maker-scaffold08841-augustus-gene-0.2, g50062, snap_masked-scaffold22954-abinit-gene-0.1, g9998, g77262, snap_masked-scaffold36789-abinit-gene-0.1, snap_masked-scaffold04231-abinit-gene-0.21, g55102, maker-scaffold19913-augustus-gene-0.4, maker-scaffold00105-augustus-gene-0.36, maker-scaffold07918-snap-gene-0.10, g3325, snap_masked-scaffold10688-abinit-gene-0.7, g76951, g73049, g60868, g29580, augustus_masked-scaffold00100-abinit-gene-0.5, maker-scaffold10127-augustus-gene-0.10, g79845, g55022, snap_masked-scaffold20460-abinit-gene-0.5, augustus_masked-scaffold00499-abinit-gene-1.5, g45252,
g61847, g44401, augustus_masked-scaffold02626-abinit-gene-0.7, augustus_masked-scaffold01146-abinit-gene-0.16, g55928, g77085, g10168, augustus_masked-scaffold12803-abinit-gene-0.0, g75848, g36625, maker-scaffold09312-snap-gene-0.15, maker-scaffold02334-snap-gene-0.22, g80095, g59866, g27354, augustus_masked-scaffold04345-abinit-gene-0.0, maker-scaffold03404-snap-gene-0.34, g6253, g57945, g5640, g75733, maker-scaffold02432-snap-gene-0.33, g71765, g72341, maker-scaffold07175-augustus-gene-0.11,
g66257, g79399, maker-scaffold00829-snap-gene-0.40, g76104, g69670, maker-scaffold00054-augustus-gene-1.45, maker-scaffold00010-augustus-gene-1.34, maker-scaffold04613-snap-gene-0.19, g76794, augustus_masked-scaffold03435-abinit-gene-0.2, g31015, augustus_masked-scaffold14460-abinit-gene-0.0, g77025, g11698, maker-scaffold03324-augustus-gene-0.18, maker-scaffold00358-augustus-gene-0.46, g77640, g51271, g1452, g53425, maker-scaffold16895-snap-gene-0.4, g24278, g66010, snap_masked-scaffold36972-abinit-gene-0.1, augustus_masked-scaffold02111-abinit-gene-0.8,
augustus_masked-scaffold02163-abinit-gene-0.3, g67433, g34932, g68002, g41098, maker-scaffold01656-augustus-gene-0.27, augustus_masked-scaffold02336-abinit-gene-0.13, g33203, g17205, g29777, maker-scaffold10805-snap-gene-0.10, maker-scaffold04977-augustus-gene-0.13, g1929, maker-scaffold03602-snap-gene-0.19, augustus_masked-scaffold00019-abinit-gene-0.5, g9640, g56490, g14398, g19803, maker-scaffold01422-augustus-gene-0.25, maker-scaffold11883-augustus-gene-0.10, augustus_masked-scaffold25777-abinit-gene-0.0, g12475, g2942, g1647,
maker-scaffold03211-snap-gene-0.31, g76546, g9615, maker-scaffold09031-augustus-gene-0.10, augustus_masked-scaffold01835-abinit-gene-0.4, g78148, g2003, g67569, maker-scaffold03289-augustus-gene-0.33, maker-scaffold21266-snap-gene-0.6, augustus_masked-scaffold35720-abinit-gene-0.0, augustus_masked-scaffold00870-abinit-gene-0.0, snap_masked-scaffold10667-abinit-gene-0.4, g42938, augustus_masked-scaffold27281-abinit-gene-0.0, g22517, g67128, augustus_masked-scaffold10247-abinit-gene-0.1, maker-scaffold02226-augustus-gene-0.29, maker-scaffold06980-snap-gene-0.7, maker-scaffold04135-augustus-gene-0.9, augustus_masked-scaffold00326-abinit-gene-0.10, snap_masked-scaffold04789-abinit-gene-0.7, g41160, g34109,
g30007, g49153, maker-scaffold09606-snap-gene-0.16, maker-scaffold00357-augustus-gene-0.38, g40727, augustus_masked-scaffold05304-abinit-gene-0.0, g10986, maker-scaffold03652-augustus-gene-0.15, maker-scaffold07840-snap-gene-0.12, g38887, maker-scaffold06747-snap-gene-0.10, maker-scaffold00702-snap-gene-0.42, g40762, augustus_masked-scaffold02416-abinit-gene-0.10, maker-scaffold00937-snap-gene-0.36, augustus_masked-scaffold02887-abinit-gene-0.1, g64552, augustus_masked-scaffold01782-abinit-gene-0.4, maker-scaffold04266-augustus-gene-0.11, augustus_masked-scaffold00149-abinit-gene-0.7, g48625, g56896, g33300, g39411, maker-scaffold06086-augustus-gene-0.7,
g9233, g72472, g76980, maker-scaffold03387-augustus-gene-0.19, g56300, g16152, g7282, maker-scaffold19179-snap-gene-0.5, maker-scaffold11793-augustus-gene-0.6, maker-scaffold00362-augustus-gene-0.32, g8836, g38501, augustus_masked-scaffold10203-abinit-gene-0.0, g25607, g9461, g2400, maker-scaffold05458-augustus-gene-0.14, maker-scaffold00046-augustus-gene-1.28, maker-scaffold01313-snap-gene-0.54, maker-scaffold15976-augustus-gene-0.4, augustus_masked-scaffold01452-abinit-gene-0.7, g56619, g23017, g27503, maker-scaffold07006-snap-gene-0.13,
g8406, g53505, augustus_masked-scaffold03775-abinit-gene-0.2, g35776, g29355, augustus_masked-scaffold23941-abinit-gene-0.1, maker-scaffold11428-snap-gene-0.5, maker-scaffold06885-augustus-gene-0.11, augustus_masked-scaffold00084-abinit-gene-1.17, g49206, g15161, g69337, augustus_masked-scaffold03644-abinit-gene-0.3, snap_masked-scaffold18145-abinit-gene-0.1, g20479, maker-scaffold01479-augustus-gene-0.26, g79939, g4368, snap_masked-scaffold02395-abinit-gene-0.24, maker-scaffold04777-snap-gene-0.20, g72597, g66703, g26681, g6398, augustus_masked-scaffold18638-abinit-gene-0.0,
maker-scaffold09908-snap-gene-0.7, g48092, maker-scaffold15889-augustus-gene-0.3, g53006, g60532, g79825, g11036, g59318, maker-scaffold01862-augustus-gene-0.28, g2322, g79788, maker-scaffold03491-augustus-gene-0.26, g77522, g33564, g41221, maker-scaffold18979-snap-gene-0.4, maker-scaffold01993-augustus-gene-0.24, g872, g42869, maker-scaffold03025-augustus-gene-0.15, g44700, augustus_masked-scaffold04667-abinit-gene-0.6, g46722, snap_masked-scaffold01307-abinit-gene-0.17, augustus_masked-scaffold02894-abinit-gene-0.6,
maker-scaffold06195-augustus-gene-0.7, g39271, g39132, maker-scaffold16938-snap-gene-0.10, maker-scaffold00569-snap-gene-0.30, g26206, g55351, maker-scaffold01496-augustus-gene-0.31, g44274, g50748, augustus_masked-scaffold00821-abinit-gene-0.4, g59335, g34650, snap_masked-scaffold09015-abinit-gene-0.7, g65368, g3246, g6950, maker-scaffold03504-snap-gene-0.30, augustus_masked-scaffold00894-abinit-gene-0.4, g40388, maker-scaffold02009-augustus-gene-0.24, g34565, maker-scaffold03223-snap-gene-0.19, augustus_masked-scaffold16217-abinit-gene-0.3, snap_masked-scaffold09803-abinit-gene-0.10,
g21028, augustus_masked-scaffold02963-abinit-gene-0.7, g48982, maker-scaffold09832-snap-gene-0.7, g41930, g31070, augustus_masked-scaffold02092-abinit-gene-0.14, g67880, maker-scaffold05533-augustus-gene-0.5, g79200, maker-scaffold06619-snap-gene-0.10, g39262, maker-scaffold09312-augustus-gene-0.11, g79196, g40172, maker-scaffold01418-snap-gene-0.34, g61207, g78111, g77923, maker-scaffold01418-augustus-gene-0.31, g18932, maker-scaffold06887-snap-gene-0.12, g70658, maker-scaffold10801-snap-gene-0.8, g59279,
g58984, snap_masked-scaffold12483-abinit-gene-0.3, augustus_masked-scaffold14703-abinit-gene-0.2, g37246, g25744, maker-scaffold02698-augustus-gene-0.21, augustus_masked-scaffold06178-abinit-gene-0.1, g70584, g51351, g23472, g75967, g23156, g78489, g59816, g74949, augustus_masked-scaffold04499-abinit-gene-0.2, g1510, snap_masked-scaffold27663-abinit-gene-0.1, maker-scaffold24145-augustus-gene-0.3, maker-scaffold04635-augustus-gene-0.15, augustus_masked-scaffold14594-abinit-gene-0.2, maker-scaffold00028-snap-gene-1.55, g8903, g59478, g5632,
g18430, maker-scaffold00587-snap-gene-0.44, g23368, g34960, g79171, g35166, g47062, g53799, g28409, g74077, maker-scaffold00657-snap-gene-0.38, g80286, g6564, g76846, g63607, g74256, g23557, g44340, g39137, g28594, maker-scaffold00489-snap-gene-0.38, maker-scaffold03366-augustus-gene-0.13, g7081, g67270, g35130,
snap_masked-scaffold17820-abinit-gene-0.3, snap_masked-scaffold00386-abinit-gene-0.14, g12916, maker-scaffold25740-snap-gene-0.2, g6836, snap_masked-scaffold36678-abinit-gene-0.4, maker-scaffold00764-snap-gene-0.42, augustus_masked-scaffold01576-abinit-gene-0.12, g36250, augustus_masked-scaffold25183-abinit-gene-0.0, g40706, maker-scaffold00391-augustus-gene-1.20, g69092, g78412, maker-scaffold02940-augustus-gene-0.16, g36782, maker-scaffold08241-augustus-gene-0.6, augustus_masked-scaffold00549-abinit-gene-0.2, maker-scaffold04347-augustus-gene-0.10, maker-scaffold05939-snap-gene-0.19, g38862, g1701, g31741, augustus_masked-scaffold38250-abinit-gene-0.1, g19081,
augustus_masked-scaffold12619-abinit-gene-0.0, maker-scaffold01366-snap-gene-0.29, g58874, augustus_masked-scaffold14017-abinit-gene-0.1, g79028, g15278, g75968, snap_masked-scaffold02567-abinit-gene-0.20, snap_masked-scaffold39396-abinit-gene-0.2, augustus_masked-scaffold31694-abinit-gene-0.1, g37610, g65203, g78281, maker-scaffold08386-augustus-gene-0.7, g37730, g59104, g22219, maker-scaffold04599-augustus-gene-0.12, g60786, maker-scaffold00230-augustus-gene-1.26, g31722, augustus_masked-scaffold10132-abinit-gene-0.0, g45194, augustus_masked-scaffold07862-abinit-gene-0.1, g51878,
snap_masked-scaffold01338-abinit-gene-0.23, g79860, augustus_masked-scaffold19405-abinit-gene-0.1, g66542, g71779, g26495, g67935, g22370, g71019, g56604, g71638, g79976, g34836, maker-scaffold00576-augustus-gene-1.10, g3392, g80016, maker-scaffold00491-snap-gene-1.13, g27239, g63062, augustus_masked-scaffold00704-abinit-gene-0.0, g8218, maker-scaffold02149-snap-gene-0.34, augustus_masked-scaffold03014-abinit-gene-0.0, g37414, augustus_masked-scaffold00551-abinit-gene-0.3,
snap_masked-scaffold03136-abinit-gene-0.9, maker-scaffold01494-augustus-gene-0.32, g71741, g52550, g60873, maker-scaffold40727-augustus-gene-0.2, g6894, augustus_masked-scaffold06509-abinit-gene-0.3, g30587, g32786, maker-scaffold12065-snap-gene-0.6, maker-scaffold10521-augustus-gene-0.8, g58507, maker-scaffold06358-snap-gene-0.19, g11830, g22705, maker-scaffold23682-snap-gene-0.3, augustus_masked-scaffold06982-abinit-gene-0.3, g3488, maker-scaffold01178-augustus-gene-0.36, maker-scaffold01600-augustus-gene-0.31, snap_masked-scaffold00661-abinit-gene-0.26, g22819, snap_masked-scaffold36678-abinit-gene-0.2, maker-scaffold00077-snap-gene-1.32,
g36609, maker-scaffold02566-augustus-gene-0.18, g12579, g53969, g75080, maker-scaffold15481-augustus-gene-0.8, g66947, g32298, maker-scaffold01269-snap-gene-0.44, maker-scaffold08584-augustus-gene-0.14, g52440, snap_masked-scaffold35392-abinit-gene-0.2, g22889, maker-scaffold07994-snap-gene-0.18, augustus_masked-scaffold09784-abinit-gene-0.0, maker-scaffold00361-snap-gene-0.24, augustus_masked-scaffold01696-abinit-gene-0.1, g80110, maker-scaffold07209-snap-gene-0.11, g38094, augustus_masked-scaffold14910-abinit-gene-0.1, g20132, maker-scaffold01178-augustus-gene-0.35, g65949, g47523,
snap_masked-scaffold26835-abinit-gene-0.3, g21327, g64766, augustus_masked-scaffold06995-abinit-gene-0.5, g78283, g38644, maker-scaffold05834-augustus-gene-0.19, augustus_masked-scaffold09858-abinit-gene-0.1, g29738, g5792, maker-scaffold01262-augustus-gene-0.36, g10961, g74822, maker-scaffold03316-augustus-gene-0.19, maker-scaffold01007-snap-gene-0.40, maker-scaffold27676-snap-gene-0.3, g24958, g25832, g78978, g4486, snap_masked-scaffold22865-abinit-gene-0.2, maker-scaffold22537-snap-gene-0.5, g25043, maker-scaffold11950-snap-gene-0.10, g2062,
g52956, g13228, g8484, g73538, g59505, maker-scaffold02342-snap-gene-0.23, g28317, g21418, g5115, g2491, maker-scaffold00176-snap-gene-1.27, maker-scaffold03017-snap-gene-0.18, g78089, g5432, augustus_masked-scaffold02709-abinit-gene-0.4, g39205, g72775, g68735, augustus_masked-scaffold03290-abinit-gene-0.0, g80121, maker-scaffold03942-augustus-gene-0.11, augustus_masked-scaffold25895-abinit-gene-0.0, snap_masked-scaffold00136-abinit-gene-1.25, maker-scaffold14866-augustus-gene-0.5, maker-scaffold02601-snap-gene-0.25,
g18989, g19394, augustus_masked-scaffold22765-abinit-gene-0.0, g5805, g23225, snap_masked-scaffold00131-abinit-gene-0.34, g77199, maker-scaffold00483-augustus-gene-0.30, g74134, g5605, maker-scaffold10348-snap-gene-0.10, maker-scaffold01170-snap-gene-0.40, augustus_masked-scaffold07419-abinit-gene-0.3, g10752, g27510, g58674, g28834, g11400, g4151, maker-scaffold01252-snap-gene-0.48, augustus_masked-scaffold02392-abinit-gene-0.0, maker-scaffold05280-augustus-gene-0.16, maker-scaffold00661-snap-gene-0.41, maker-scaffold10513-augustus-gene-0.11, maker-scaffold13824-snap-gene-0.10,
g71513, g55369, augustus_masked-scaffold06278-abinit-gene-0.7, g74716, g31319, g59801, augustus_masked-scaffold06416-abinit-gene-0.3, maker-scaffold29790-snap-gene-0.7, g52995, maker-scaffold04889-snap-gene-0.30, g80020, maker-scaffold01178-snap-gene-0.39, augustus_masked-scaffold17911-abinit-gene-0.1, augustus_masked-scaffold04511-abinit-gene-0.7, maker-scaffold00708-augustus-gene-0.40, g8555, g66750, augustus_masked-scaffold05189-abinit-gene-0.1, g77275, g68576, g13982, augustus_masked-scaffold00292-abinit-gene-0.1, g7141, g78563, augustus_masked-scaffold02619-abinit-gene-0.7,
g16154, g23949, g59273, maker-scaffold01209-snap-gene-0.39, g6518, g75867, g17136, g30836, g61763, g61017, g61620, snap_masked-scaffold37786-abinit-gene-0.1, g38394, g51208, g73871, g6646, g76190, g77096, g45266, maker-scaffold03532-snap-gene-0.19, g79866, maker-scaffold08299-augustus-gene-0.10, maker-scaffold02059-augustus-gene-0.36, g65194, g51589,
maker-scaffold02914-augustus-gene-0.14, g76437, g50107, g38711, g25493, g16248, g76308, g23810, maker-scaffold02528-snap-gene-0.33, maker-scaffold00299-snap-gene-1.14, g19040, augustus_masked-scaffold22025-abinit-gene-0.0, g43274, maker-scaffold15261-snap-gene-0.11, maker-scaffold04480-snap-gene-0.14, g40136, augustus_masked-scaffold05298-abinit-gene-0.4, g33231, g17803, g30237, augustus_masked-scaffold22496-abinit-gene-0.0, g58256, g8050, g37250, g18553,
maker-scaffold01676-augustus-gene-0.28, snap_masked-scaffold04275-abinit-gene-0.5, g63218, maker-scaffold07538-snap-gene-0.18, maker-scaffold05068-snap-gene-0.11, g40660, maker-scaffold07216-augustus-gene-0.9, g54593, g37103, g78508, augustus_masked-scaffold04937-abinit-gene-0.1, maker-scaffold06544-augustus-gene-0.15, g79693, augustus_masked-scaffold01148-abinit-gene-0.10, g28196, maker-scaffold04410-snap-gene-0.23, snap_masked-scaffold36395-abinit-gene-0.5, g67727, g19912, g32011, g24587, g37988, snap_masked-scaffold32362-abinit-gene-0.5, g65887, maker-scaffold00823-augustus-gene-0.46,
augustus_masked-scaffold03664-abinit-gene-0.1, g3264, maker-scaffold02921-augustus-gene-0.25, maker-scaffold02536-augustus-gene-0.17, g78844, g59142, g61868, maker-scaffold02589-augustus-gene-0.12, g44240, g71382, g9266, maker-scaffold00938-augustus-gene-0.32, maker-scaffold02535-snap-gene-0.25, g57126, g54429, snap_masked-scaffold15802-abinit-gene-0.2, augustus_masked-scaffold17974-abinit-gene-0.0, g71999, g14179, g6337, g9095, g61902, g2799, g36541, g22820,
augustus_masked-scaffold13922-abinit-gene-0.0, g75376, g54169, maker-scaffold02162-snap-gene-0.25, g39390, augustus_masked-scaffold13758-abinit-gene-0.0, g75522, snap_masked-scaffold18865-abinit-gene-0.1, g58475, maker-scaffold00902-snap-gene-0.52, snap_masked-scaffold40531-abinit-gene-0.1, g4026, g41811, g41722, g8172, maker-scaffold00371-snap-gene-0.30, maker-scaffold00043-augustus-gene-1.40, maker-scaffold06514-snap-gene-0.10, maker-scaffold05437-snap-gene-0.15, g10872, augustus_masked-scaffold24009-abinit-gene-0.2, maker-scaffold03205-augustus-gene-0.24, g17767, maker-scaffold02437-snap-gene-0.46, g31322
